Amino acid metabolism
Oryza sativa ssp. indica, MapMan bin assignment (PLAZA 5.0)

Identifier: 4
Child terms with annotated genes: Amino acid metabolism > biosynthesis (161); Amino acid metabolism > degradation (67); Amino acid metabolism > amino acid racemization (3)

Amino acid metabolism > biosynthesis (161):
OsR498G0409461000.01, OsR498G0305183700.01, OsR498G0511243200.01, OsR498G1018737000.01, OsR498G0917961300.01, OsR498G0409122800.01, OsR498G0917878400.01, OsR498G1221671600.01, OsR498G0714425700.01, OsR498G0714055200.01, OsR498G1221935500.01, OsR498G0204275900.01, OsR498G1222138500.01, OsR498G0305530900.01, OsR498G0204445200.01, OsR498G0611500300.01, OsR498G0816336600.01, OsR498G1220909100.01, OsR498G1221897500.01, OsR498G0815765900.01, OsR498G0305255900.01, OsR498G0714654200.01, OsR498G1222073500.01, OsR498G0408731200.01, OsR498G0511291300.01,
OsR498G0102417100.01, OsR498G0306262000.01, OsR498G1221374800.01, OsR498G1018971300.01, OsR498G0101665700.01, OsR498G1119725800.01, OsR498G0101909700.01, OsR498G1221758000.01, OsR498G0511327300.01, OsR498G0203376700.01, OsR498G0100985300.01, OsR498G0307085100.01, OsR498G0407846900.01, OsR498G1018736600.01, OsR498G1119975500.01, OsR498G0611817500.01, OsR498G0102050000.01, OsR498G0306937800.01, OsR498G0307371900.01, OsR498G0715018400.01, OsR498G0306946900.01, OsR498G0409394100.01, OsR498G0306500800.01, OsR498G0204614500.01, OsR498G0100655200.01,
OsR498G0510976400.01, OsR498G0305183000.01, OsR498G1018656500.01, OsR498G0203903500.01, OsR498G0305559500.01, OsR498G0409033700.01, OsR498G1019047400.01, OsR498G1221171700.01, OsR498G0203639000.01, OsR498G0613283800.01, OsR498G0816409800.01, OsR498G1019209400.01, OsR498G0100486100.01, OsR498G0917962700.01, OsR498G0203175400.01, OsR498G0612059400.01, OsR498G0816202800.01, OsR498G0714240000.01, OsR498G0203092800.01, OsR498G0102433100.01, OsR498G1222139100.01, OsR498G0305270300.01, OsR498G0305472100.01, OsR498G0917519900.01, OsR498G0305786100.01,
OsR498G0307210400.01, OsR498G0202878000.01, OsR498G0203653400.01, OsR498G0101813200.01, OsR498G0204625500.01, OsR498G0100985700.01, OsR498G0509663100.01, OsR498G0307045300.01, OsR498G0714762200.01, OsR498G0204572900.01, OsR498G1018655600.01, OsR498G0816182700.01, OsR498G0408430400.01, OsR498G0408712800.01, OsR498G0307305400.01, OsR498G1119402100.01, OsR498G0713634400.01, OsR498G1119622100.01, OsR498G0307209000.01, OsR498G1018745900.01, OsR498G0409287500.01, OsR498G1018655100.01, OsR498G0305514300.01, OsR498G0305603400.01, OsR498G0409354200.01,
OsR498G0101368900.01, OsR498G0613284300.01, OsR498G0204780700.01, OsR498G0611976300.01, OsR498G0714413200.01, OsR498G0714775600.01, OsR498G0613150800.01, OsR498G0409461600.01, OsR498G0408659400.01, OsR498G0408432100.01, OsR498G0408213100.01, OsR498G1120151800.01, OsR498G0305736400.01, OsR498G1120081300.01, OsR498G0305598600.01, OsR498G0409397100.01, OsR498G1019142700.01, OsR498G0101918900.01, OsR498G0204629400.01, OsR498G0510892600.01, OsR498G0916843600.01, OsR498G0611712100.01, OsR498G0511380000.01, OsR498G0509569600.01, OsR498G0306653600.01,
OsR498G0102693800.01, OsR498G0306568200.01, OsR498G0305315100.01, OsR498G1222141600.01, OsR498G0102331100.01, OsR498G0611582700.01, OsR498G0510795500.01, OsR498G0102074800.01, OsR498G0100011700.01, OsR498G0305157200.01, OsR498G1019068000.01, OsR498G0409065000.01, OsR498G0305689200.01, OsR498G0613087000.01, OsR498G0306040800.01, OsR498G0815133300.01, OsR498G0307211800.01, OsR498G0409393500.01, OsR498G0917003600.01, OsR498G0306083900.01, OsR498G0307211000.01, OsR498G0612707100.01, OsR498G0305393200.01, OsR498G0306699300.01, OsR498G0305717700.01,
OsR498G0305765300.01, OsR498G0816265000.01, OsR498G0408511100.01, OsR498G0611912000.01, OsR498G0305629600.01, OsR498G0204648300.01, OsR498G1120562200.01, OsR498G0408661100.01, OsR498G0816607900.01, OsR498G0815837600.01, OsR498G0713666500.01

Amino acid metabolism > degradation (67):
- OsR498G0100629200.01
- OsR498G0100711000.01
- OsR498G0100711500.01
- OsR498G0100786400.01
- OsR498G0100835400.01
- OsR498G0101379000.01
- OsR498G0101718200.01
- OsR498G0102066200.01
- OsR498G0202838200.01
- OsR498G0203040500.01
- OsR498G0203044100.01
- OsR498G0203064000.01
- OsR498G0203066100.01
- OsR498G0203153000.01
- OsR498G0203502900.01
- OsR498G0203521400.01
- OsR498G0204125300.01
- OsR498G0204130000.01
- OsR498G0204441100.01
- OsR498G0204441300.01
- OsR498G0204893200.01
- OsR498G0305514300.01
- OsR498G0306921700.01
- OsR498G0307330500.01
- OsR498G0407430700.01
- OsR498G0407656600.01
- OsR498G0408897800.01
- OsR498G0409065000.01
- OsR498G0409273900.01
- OsR498G0409274100.01
- OsR498G0509787700.01
- OsR498G0511162200.01
- OsR498G0511251000.01
- OsR498G0511327300.01
- OsR498G0511351500.01
- OsR498G0611472200.01
- OsR498G0612517200.01
- OsR498G0613173500.01
- OsR498G0713596000.01
- OsR498G0713653700.01
- OsR498G0713658700.01
- OsR498G0714162100.01
- OsR498G0815145300.01
- OsR498G0815146000.01
- OsR498G0815394600.01
- OsR498G0816108800.01
- OsR498G0917542200.01
- OsR498G1018463500.01
- OsR498G1018470200.01
- OsR498G1018593600.01
- OsR498G1018659000.01
- OsR498G1019038500.01
- OsR498G1019047400.01
- OsR498G1019142700.01
- OsR498G1019148500.01
- OsR498G1019158000.01
- OsR498G1119384300.01
- OsR498G1119698500.01
- OsR498G1119923200.01
- OsR498G1120337200.01
- OsR498G1120632000.01
- OsR498G1220895100.01
- OsR498G1221052100.01
- OsR498G1221109700.01
- OsR498G1221246300.01
- OsR498G1222069300.01
- OsR498G1222079400.01

Amino acid metabolism > amino acid racemization (3):
- OsR498G0100618000.01
- OsR498G0306276700.01
- OsR498G0409055200.01
